A KEGG organism pathway
Organism: Hydrocurvibacter sulfurireducens (Prokaryotes > Bacteria > Campylobacterota > Hydrocurvibacte)
Projected from a reference pathway through KEGG orthologs, so not all of it need apply to this organism.
Only part of this genome's gene assignments is listed here.

Interactions and regulation (reference wiring, genes placed by orthology)
* Key: -> activation, -| inhibition, => induced expression, =| repressed expression, --- binding, -+- dissociation, ..> indirect effect, -/- lost interaction, ... state change.
* Orthophosphate is linked to the complex of pstB + pstA + pstC + pstS (relation type not given)
* Molybdate is linked to the complex of WCY03_06050 [modC] + modB + modA (relation type not given)
* Lipoprotein is linked to the complex of WCY03_02080 [lolD] + WCY03_06260 [lolC_E_F] (relation type not given)
* Lipopolysaccharide is linked to the complex of lptB + WCY03_03210 [lptG] + WCY03_04975 [lptF] (relation type not given)
* Phospholipid is linked to the complex of WCY03_03090 [mlaF] + WCY03_01300 [mlaE]/WCY03_03085 [mlaE] + WCY03_10095 [mlaC] + WCY03_01290 [mlaD]/WCY03_03095 [mlaD] (relation type not given)
* Vitamin B12 is linked to WCY03_10670 [btuF] (relation type not given)
* Zinc cation is linked to the complex of WCY03_11340 [znuC] + WCY03_11335 [znuB] + WCY03_11345 [znuA] (relation type not given)

Genes
* WCY03_06050: ATP-binding cassette domain-containing protein [K02017; EC 7.3.2.5]
* modB (WCY03_06045): (GenBank) molybdate ABC transporter permease subunit [K02018]
* modA (WCY03_06030): (GenBank) molybdate ABC transporter substrate-binding protein [K02020]
* pstB (WCY03_06495): (GenBank) phosphate ABC transporter ATP-binding protein PstB [K02036; EC 7.3.2.1]
* pstC (WCY03_06505): (GenBank) phosphate ABC transporter permease subunit PstC [K02037]
* pstA (WCY03_06500): (GenBank) phosphate ABC transporter permease PstA [K02038]
* pstS (WCY03_06510): (GenBank) phosphate ABC transporter substrate-binding protein PstS [K02040]
* WCY03_03090: ATP-binding cassette domain-containing protein [K02065]
* WCY03_01300: ABC transporter permease [K02066]
* WCY03_03085: MlaE family lipid ABC transporter permease subunit [K02066]
* WCY03_01290: hypothetical protein [K02067]
* WCY03_03095: MlaD family protein [K02067]
* WCY03_10670: helical backbone metal receptor [K06858]
* lptB (WCY03_06465): (GenBank) LPS export ABC transporter ATP-binding protein [K06861; EC 7.5.2.5]
* WCY03_04975: LptF\/LptG family permease [K07091]
* WCY03_10095: ABC transporter substrate-binding protein [K07323]
* WCY03_06260: ABC transporter permease [K09808]
* WCY03_02080: ABC transporter ATP-binding protein [K09810; EC 7.6.2.-]
* WCY03_08110: cell division protein FtsX [K09811]
* WCY03_08105: ABC transporter ATP-binding protein [K09812]
* WCY03_11345: metal ABC transporter substrate-binding protein [K09815]
* WCY03_11335: metal ABC transporter permease [K09816]
* WCY03_11340: metal ABC transporter ATP-binding protein [K09817; EC 7.2.2.20]
* WCY03_11100: ABC transporter ATP-binding protein [K11085; EC 7.5.2.6]
* WCY03_03210: LptF\/LptG family permease [K11720]
* WCY03_04035: type I secretion system permease\/ATPase [K12541]
* WCY03_08990: ABC transporter permease subunit [K19341]

Name of this pathway: ABC transporters - Hydrocurvibacter sulfurireducens
KEGG pathway hsj02010
Class: Environmental Information Processing > Membrane transport
